Pathway: Neuroactive ligand signaling - Papilio machaon (common yellow swallowtail)
KEGG pathway pmac04082
Organism: Papilio machaon (common yellow swallowtail) (Eukaryotes > Animals > Insects > Lepidoptera)
The steps and any description are KEGG's general ones. This genome's genes are matched to them by orthology.
Class: Environmental Information Processing > Signaling molecules and interaction

Neuroactive ligand signaling is a process where receptors and ligands on the cell membrane initiate intracellular signaling pathways. It plays a crucial role in the development of various brain disorders.

## Interactions and regulation (reference wiring, genes placed by orthology)
* Key: -> activation, -| inhibition, => induced expression, =| repressed expression, --- binding, -+- dissociation, ..> indirect effect, -/- lost interaction, ... state change.
* Galphaq -> norpA/Plc21C
* norpA/Plc21C is linked to Pkc53E via Diacylglycerol

## Genes
* Galphaq (106720754): G protein alpha q subunit isoform X1 [K04634]
* norpA (106710083): 1-phosphatidylinositol 4,5-bisphosphate phosphodiesterase [K05858; EC 3.1.4.11]
* Plc21C (106711573): 1-phosphatidylinositol 4,5-bisphosphate phosphodiesterase classes I and II [K05858; EC 3.1.4.11]
* Pkc53E (106709219): protein kinase C, brain isozyme [K02677; EC 2.7.11.13]
